MapMan bin: Cell division > DNA replication > preinitiation > helicase auxiliary factor (CDT1)
Species: Arabidopsis thaliana
Database: MapMan bin assignment (MapMan store resource 532)
Identifier: 13.1.1.3
Parent bin: Cell division > DNA replication > preinitiation

Genes assigned to this bin (2):
- CDT1A (CDT1-like protein A)
- CDT1B (CDT1-like protein B)
